Organism: Geomonas terrae. Proteins placed by automatic annotation (unreviewed entries).

Sub-pathway: alpha-ribazole from 5,6-dimethylbenzimidazole
Step 1 of 2: nicotinate-nucleotide--dimethylbenzimidazole phosphoribosyltransferase (EC 2.4.2.21). Genes: cobT (E4633_05445, A0A4S1CMP5)
  5,6-dimethylbenzimidazole + nicotinate beta-D-ribonucleotide = alpha-ribazole 5'-phosphate + nicotinate + H(+) [RHEA:11196]

Pathway: alpha-ribazole biosynthesis (nucleoside biosynthesis) in Geomonas terrae.
